# Polq
Organism: Mus musculus (translated from human by orthology)
Identifier: Q8CGS6
Protein name: DNA polymerase theta

Regulation collected from pathway and interaction resources:
Atm (Serine-protein kinase ATM) acts on Polq [SPIKE; PMID 17525332]
Mdm2 (E3 ubiquitin-protein ligase Mdm2) inhibits Polq [SIGNOR; PMID 22056306]
Ar (Androgen receptor) regulates transcription of Polq [HTRIdb; PMID 20610535]
Binding partners, no direction known: Polq [DIP, HINT, IntAct; PMID 26636256, 25775267, 36126059, 36200480]; Rad51 [DIP, IntAct; PMID 25642963]; Rev1 [SPIKE; PMID 15189446]; Tp53 [KEGG]